Galactose metabolism in Gorilla gorilla gorilla
Subsystem of Path2Models BMID000000142517, a genome-scale metabolic model of Gorilla gorilla gorilla. It holds 26 reactions and 31 genes.
The model assigns no subsystems; reactions are grouped by the KEGG pathway of their KEGG reaction, so a group may be only a fragment of its pathway. Arrows are two-way because the pipeline did not curate directions.

1. alpha-D-Glucose 1-phosphate 1,6-phosphomutase, EC 5.4.2.10, 5.4.2.2, 5.4.2.5, 5.4.2.6, 5.4.2.8
   alpha-D-glucose 6-phosphate(2-) <-> alpha-D-glucose 1-phosphate(2-)  (intracellular)
   Genes: PGM1 or PGM2

2. UTP:alpha-D-glucose-1-phosphate uridylyltransferase, EC 2.7.7.9
   H(+) + diphosphate(3-) + UDP-D-glucose(2-) <-> H(+) + UTP (3-) + alpha-D-glucose 1-phosphate(2-)  (intracellular)
   Genes: UGP2

3. UDP-glucose:alpha-D-galactose-1-phosphate uridylyltransferase, EC 2.7.7.12
   alpha-D-galactose 1-phosphate(2-) + UDP-D-glucose(2-) <-> alpha-D-glucose 1-phosphate(2-) + UDP-alpha-D-galactose  (intracellular)
   Genes: GALT

4. UDP-galactose:D-glucose 4-beta-D-galactosyltransferase, EC 2.4.1.22
   H(+) + UDP + lactose <-> D-glucopyranose + UDP-alpha-D-galactose  (intracellular)
   Genes: B4GALT2 or LALBA or B4GALT1

5. sucrose glucohydrolase, EC 3.2.1.10, 3.2.1.20, 3.2.1.26, 3.2.1.48
   sucrose + H2O <-> beta-D-fructofuranose + D-glucopyranose  (intracellular)
   Genes: LOC101139167 or GAA or SI

6. melibiose galactohydrolase, EC 3.2.1.20, 3.2.1.22
   melibiose + H2O <-> D-glucopyranose + D-galactopyranose  (intracellular)
   Genes: GLA

7. R03634, EC 3.2.1.22
   raffinose + D-galactopyranose <-> stachyose + H2O  (intracellular)
   Genes: GLA

8. R05549, EC 3.2.1.22
   melibiose + D-galactopyranose <-> manninotriose + H2O  (intracellular)
   Genes: GLA

9. Raffinose galactohydrolase, EC 3.2.1.22
   H2O + raffinose <-> sucrose + D-galactopyranose  (intracellular)
   Genes: GLA

10. galactitol:NAD+ 1-oxidoreductase, EC 1.1.1.21
   H(+) + NADH(2-) + D-galactopyranose <-> galactitol + NAD(+)  (intracellular)
   Genes: AKR1B1 or AKR1B10

11. galactitol:NADP+ 1-oxidoreductase, EC 1.1.1.21
   H(+) + NADPH + D-galactopyranose <-> galactitol + NADP(+)  (intracellular)
   Genes: AKR1B1 or AKR1B10

12. Galactosylglycerol galactohydrolase, EC 3.2.1.22
   H2O + 3-beta-D-galactosyl-sn-glycerol <-> alditol + D-galactopyranose  (intracellular)
   Genes: GLA

13. Epimelibiose galactohydrolase, EC 3.2.1.22
   H2O + Epimelibiose <-> D-mannopyranose + D-galactopyranose  (intracellular)
   Genes: GLA

14. Melibiitol galactohydrolase, EC 3.2.1.22
   H2O + 1-O-β-D-glucopyranosyl-D-mannitol <-> D-glucitol + D-galactopyranose  (intracellular)
   Genes: GLA

15. 3-O-alpha-D-Galactosyl-1D-myo-inositol galactohydrolase, EC 3.2.1.22
   H2O + alpha-D-galactosyl-(1->3)-1D-myo-inositol <-> myo-inositol + D-galactopyranose  (intracellular)
   Genes: GLA

16. Lactose galactohydrolase, EC 3.2.1.108, 3.2.1.23
   H2O + lactose <-> D-galactopyranose + alpha-D-glucose  (intracellular)
   Genes: LCT or GLB1

17. ATP:alpha-D-glucose 6-phosphotransferase, EC 2.7.1.1, 2.7.1.2
   H(+) + alpha-D-glucose 6-phosphate(2-) + ADP <-> ATP + alpha-D-glucose  (intracellular)
   Genes: GCK or HK2 or HKDC1 or HK1 or HK3 or G6PC2 or ADPGK or G6PC1

18. alpha-D-Glucose 6-phosphate phosphohydrolase, EC 3.1.3.9
   H2O + alpha-D-glucose 6-phosphate(2-) <-> phosphate + alpha-D-glucose  (intracellular)
   Genes: G6PC2 or G6PC1 or HK2 or HKDC1 or HK1 or GCK or ADPGK or HK3

19. ATP:D-galactose 1-phosphotransferase, EC 2.7.1.6
   H(+) + alpha-D-galactose 1-phosphate(2-) + ADP <-> ATP + D-galactopyranose  (intracellular)
   Genes: GALK2 or GALK1

20. UDP-glucose 4-epimerase, EC 5.1.3.2
   UDP-D-glucose(2-) <-> UDP-alpha-D-galactose  (intracellular)
   Genes: GALE

21. UTP:alpha-D-galactose-1-phosphate uridylyltransferase, EC 2.7.7.10
   H(+) + diphosphate(3-) + UDP-alpha-D-galactose <-> H(+) + UTP (3-) + alpha-D-galactose 1-phosphate(2-)  (intracellular)
   Genes: GALT

22. UTP:D-Tagatose 6-phosphate 1-phosphotransferase, EC 2.7.1.11
   2 H(+) + D-tagatose 1,6-bisphosphate + UDP <-> UTP (3-) + D-tagatofuranose 6-phosphate(2-)  (intracellular)
   Genes: PFKL or PFKM

23. ATP:D-tagatose-6-phosphate 1-phosphotransferase, EC 2.7.1.11, 2.7.1.144, 2.7.1.145, 2.7.1.56
   H(+) + D-tagatose 1,6-bisphosphate + ADP <-> ATP + D-tagatofuranose 6-phosphate(2-)  (intracellular)
   Genes: PFKL or PFKM

24. CTP:D-Tagatose 6-phosphate 1-phosphotransferase, EC 2.7.1.11
   2 H(+) + D-tagatose 1,6-bisphosphate + CDP <-> CTP(3-) + D-tagatofuranose 6-phosphate(2-)  (intracellular)
   Genes: PFKL or PFKM

25. ITP:D-Tagatose 6-phosphate 1-phosphotransferase, EC 2.7.1.11
   2 H(+) + D-tagatose 1,6-bisphosphate + IDP <-> ITP(3-) + D-tagatofuranose 6-phosphate(2-)  (intracellular)
   Genes: PFKL or PFKM

26. D-Galactonate hydro-lyase, EC 4.2.1.6
   D-galactonate <-> 2-dehydro-3-deoxy-D-galactonate + H2O  (intracellular)
   Genes: ACOT7 or ACOT2 or ACOT4

Genes: PGM1, PGM2, GCK, HK2, HKDC1, HK1, HK3, G6PC2, ADPGK, G6PC1, UGP2, GLA, PFKL, PFKM, LOC101139167, GAA, SI, AKR1B1, AKR1B10, LCT, GLB1, B4GALT2, LALBA, B4GALT1, GALE, GALT, GALK2, GALK1, ACOT7, ACOT2, ACOT4